Solute transport > carrier-mediated transport > CDF superfamily
Brassica oleracea, MapMan bin assignment (PLAZA 5.0)

Identifier: 24.2.9
Parent bin: Solute transport > carrier-mediated transport
Child terms with annotated genes: Solute transport > carrier-mediated transport > CDF superfamily > CaCA family (25); Solute transport > carrier-mediated transport > CDF superfamily > CDF family (22)

Solute transport > carrier-mediated transport > CDF superfamily > CaCA family (25):
BolC1t05123H, BolC2t06846H, BolC2t06847H, BolC2t07880H, BolC2t08661H, BolC3t14598H, BolC3t16898H, BolC3t21441H, BolC3t21518H, BolC3t21608H, BolC4t21668H, BolC4t22557H, BolC4t27822H, BolC4t28151H, BolC5t31488H, BolC5t34033H, BolC5t34125H, BolC6t35978H, BolC6t36638H, BolC6t36817H, BolC7t45179H, BolC8t52501H, BolC9t58767H, BolC9t58768H, BolC9t60198H

Solute transport > carrier-mediated transport > CDF superfamily > CDF family (22):
BolC6t35782H, BolC8t51266H, BolC4t27375H, BolC4t28230H, BolC8t50957H, BolC4t22430H, BolC6t40356H, BolC4t28730H, BolC4t23677H, BolC5t34239H, BolC3t15458H, BolC5t30173H, BolC4t24994H, BolC6t37663H, BolC2t10691H, BolC6t36471H, BolC4t26243H, BolC4t21767H, BolC4t24614H, BolC9t57868H, BolC8t51998H, BolC9t59105H
